Organism: Chenopodium quinoa
Source: MapMan bin assignment (MapMan store resource 546)

Genes assigned to this bin (1):
- yp_009380157.1

MapMan bin: Photosynthesis > photophosphorylation > photosystem II > PS-II complex > component PsbTc
Identifier: 1.1.1.2.9
Parent bin: Photosynthesis > photophosphorylation > photosystem II > PS-II complex
